A KEGG organism pathway
Organism: Desulfosarcina ovata subsp. sediminis (Prokaryotes > Bacteria > Thermodesulfobacteriota > Desulfosarcina)
Derived from the reference map by orthology, which does not show that the pathway is active here.

## Genes
  DSCO28_23300: hypothetical protein [K08300; EC 3.1.26.12]
  rhlB (DSCO28_20390): ATP-dependent RNA helicase RhlB [K03732; EC 5.6.2.7]
  eno (DSCO28_34920): enolase [K01689; EC 4.2.1.11]
  pnp (DSCO28_57180): polyribonucleotide nucleotidyltransferase [K00962; EC 2.7.7.8]
  rhlE-2 (DSCO28_13990): ATP-dependent RNA helicase RhlE [K11927; EC 5.6.2.7]
  DSCO28_24030: hypothetical protein [K11927; EC 5.6.2.7]
  rho_1 (DSCO28_33740): transcription termination factor Rho [K03628]
  rho_2 (DSCO28_72040): transcription termination factor Rho [K03628]
  rny (DSCO28_62230): ribonuclease Y [K18682; EC 3.1.-.-]
  rnj (DSCO28_27470): ribonuclease J [K12574; EC 3.1.-.-]
  pfkA (DSCO28_11780): ATP-dependent 6-phosphofructokinase [K00850; EC 2.7.1.11]
  dnaK_1 (DSCO28_29760): chaperone protein DnaK [K04043]
  dnaK_2 (DSCO28_50030): chaperone protein DnaK [K04043]
  dnaK_3 (DSCO28_60650): chaperone protein DnaK [K04043]
  DSCO28_62370: hypothetical protein [K04043]
  groL_1 (DSCO28_22520): 60 kDa chaperonin [K04077; EC 5.6.1.7]
  groL_2 (DSCO28_37340): 60 kDa chaperonin [K04077; EC 5.6.1.7]
  groL_3 (DSCO28_56780): 60 kDa chaperonin [K04077; EC 5.6.1.7]
  ppk (DSCO28_66600): polyphosphate kinase [K00937; EC 2.7.4.1]
  DSCO28_30890: polyphosphate kinase 2 [K22468; EC 2.7.4.34]

The pathway described above: RNA degradation - Desulfosarcina ovata subsp. sediminis
KEGG pathway dov03018
Class: Genetic Information Processing > Folding, sorting and degradation
